Glycerolipid metabolism - Halalkalibacterium halodurans
KEGG pathway bha00561
Organism: Halalkalibacterium halodurans (Prokaryotes > Bacteria > Bacilli > Halalkalibacterium)
Derived from the reference map by orthology, which does not show that the pathway is active here.
Class: Metabolism > Lipid metabolism

Reactions:
* 1-Acyl-sn-glycerol 3-phosphate => Phosphatidate. Phosphatidate + CoA <=> 1-Acyl-sn-glycerol 3-phosphate + Acyl-CoA (R02241, EC 2.3.1.51). Catalysed by 1-acyl-sn-glycerol-3-phosphate acyltransferase: BH1635.
* Glycerol => sn-Glycerol 3-phosphate. ATP + Glycerol <=> ADP + sn-Glycerol 3-phosphate (R00847, EC 2.7.1.30). Catalysed by glycerol kinase: glpK (BH1093).
* Acyl phosphate + sn-Glycerol 3-phosphate => 1-Acyl-sn-glycerol 3-phosphate. Acyl phosphate + sn-Glycerol 3-phosphate <=> 1-Acyl-sn-glycerol 3-phosphate + Orthophosphate (R12241, EC 2.3.1.275). Catalysed by acyl phosphate:glycerol-3-phosphate acyltransferase: BH1639.
* 1,2-Diacyl-sn-glycerol => Phosphatidate. ATP + 1,2-Diacyl-sn-glycerol <=> ADP + Phosphatidate (R02240, EC 2.7.1.107). Catalysed by diacylglycerol kinase (ATP): BH0676.
* 1,2-Diacyl-sn-glycerol => 3-D-Glucosyl-1,2-diacylglycerol. UDP-glucose + 1,2-Diacyl-sn-glycerol <=> UDP + 3-D-Glucosyl-1,2-diacylglycerol (R02689, EC 2.4.1.315). Catalysed by processive 1,2-diacylglycerol beta-glucosyltransferase: BH1957.
* 3-D-Glucosyl-1,2-diacylglycerol => Diglucosyldiacylglycerol. 3-D-Glucosyl-1,2-diacylglycerol + UDP-glucose <=> Diglucosyldiacylglycerol + UDP (R04377, EC 2.4.1.315). Catalysed by processive 1,2-diacylglycerol beta-glucosyltransferase: BH1957.
* Digalactosyl-diacylglycerol => 1,2-Diacyl-3-beta-D-galactosyl-sn-glycerol. Digalactosyl-diacylglycerol + H2O <=> 1,2-Diacyl-3-beta-D-galactosyl-sn-glycerol + D-Galactose (R04470, EC 3.2.1.22). Catalysed by alpha-galactosidase: melA (BH2228); alpha-galactosidase: BH2223, BH1870.
* Glycerone => Glycerone phosphate. ATP + Glycerone <=> ADP + Glycerone phosphate (R01011, EC 2.7.1.29). Catalysed by triose/dihydroxyacetone kinase / FAD-AMP lyase (cyclizing): BH3393.
* Glycerone => Glycerone phosphate. Phosphoenolpyruvate + Glycerone <=> Pyruvate + Glycerone phosphate (R01012, EC 2.7.1.121). Catalysed by phosphoenolpyruvate---glycerone phosphotransferase subunit DhaK: BH3397; phosphoenolpyruvate---glycerone phosphotransferase subunit DhaL: BH3396; phosphoenolpyruvate---glycerone phosphotransferase subunit DhaM: BH3395.
* D-Glyceraldehyde <=> D-Glycerate. D-Glyceraldehyde + NAD+ + H2O <=> D-Glycerate + NADH + H+ (R01752, EC 1.2.1.3). Catalysed by aldehyde dehydrogenase (NAD+): BH0865, BH2010, dhaS (BH0539), gbsA (BH0203).
* D-Glycerate => 2-Phospho-D-glycerate. D-Glycerate + ATP <=> 2-Phospho-D-glycerate + ADP (R08572, EC 2.7.1.165). Catalysed by glycerate 2-kinase: BH0555.
* Acyl-[acyl-carrier protein] => Acyl phosphate. Acyl-[acyl-carrier protein] + Orthophosphate <=> Acyl phosphate + Acyl-carrier protein (R12240, EC 2.3.1.274). Catalysed by phosphate acyltransferase: plsX (BH2493).
